Complex: Predicted complex ARHGDIB-CFH-CFHR3
Organism: Homo sapiens
Complex Portal accession: CPX-15739

Components:
CFH (Complement factor H, UniProt P08603)
ARHGDIB (Rho GDP-dissociation inhibitor 2, UniProt P52566)
CFHR3 (Complement factor H-related protein 3, UniProt Q02985)

hu.MAP: huMAP3_15228.1
Evidence: machine learning method evidence used in automatic assertion (ECO:0008004)